Organism: Methanofollis fontis. Proteins placed by automatic annotation (unreviewed entries).

Sub-pathway: (R)-mevalonate from acetyl-CoA
Step 3 of 3: hydroxymethylglutaryl-CoA reductase (NADPH) (EC 1.1.1.34). Genes: hmgA (CUJ86_01150, A0A483CV70)
  (R)-mevalonate + 2 NADP(+) + CoA = (3S)-3-hydroxy-3-methylglutaryl-CoA + 2 NADPH + 2 H(+) [RHEA:15989]

Pathway: (R)-mevalonate biosynthesis (metabolic intermediate biosynthesis) in Methanofollis fontis.
